Organism: Merops nubicus. Proteins placed by automatic annotation (unreviewed entries).

Other members. Genes: N331_10836 (A0A091QFC8)

Pathway: dopamine biosynthesis (catecholamine biosynthesis) in Merops nubicus.
